EMBL GEMs Mycobacterium palustre DSM 44572: Methionine Metabolism
Organism: Mycobacterium palustre DSM 44572
16 reactions and 13 genes.
The model file names no subsystems; reactions are grouped by the subsystem or pathway that their identifiers have in BiGG, VMH, KEGG or MetaCyc, so a group may be only a fragment of its pathway.

- Acetyl-CoA + L-Homoserine <=> CoA + O Acetyl L homoserine in the cytosol. Homoserine O trans acetylase (EC 2.3.1.31), encoded by WP_085080290.1.
- Hydrogen sulfide + O Acetyl L homoserine => Acetate + H+ + L-Homocysteine in the cytosol. O acetylhomoserine  thiol  lyase (EC 2.5.1.49), no gene assigned.
- S-Adenosyl-L-homocysteine + H2O <=> Adenosine + L-Homocysteine in the cytosol. Adenosylhomocysteinase (EC 3.3.1.1), encoded by WP_085080174.1.
- L-Homocysteine + L-Serine => L-Cystathionine + H2O in the cytosol. Cystathionine beta synthase (EC 4.2.1.22), encoded by WP_085076606.1.
- L-Cystathionine + H2O => L-Homocysteine + Ammonium + Pyruvate in the cytosol. Cystathionine b-lyase (EC 4.4.1.8), encoded by WP_085076947.1 or WP_085080289.1.
- S-Adenosyl-L-methionine + L-Homocysteine => S-Adenosyl-L-homocysteine + H+ + L-Methionine in the cytosol. Homocysteine S-methyltransferase (EC 2.1.1.10), encoded by WP_085077580.1 or WP_085081019.1.
- ATP + H2O + L-Methionine => S-Adenosyl-L-methionine + Phosphate + Diphosphate in the cytosol. Methionine adenosyltransferase (EC 2.5.1.6), encoded by WP_085077858.1.
- Hydrogen peroxide + L-Methionine => H2O + L-Methionine Sulfoxide in the cytosol. Methionine oxidation (spontaneous), spontaneous (no gene).
- L-Methionine Sulfoxide + Reduced thioredoxin => H2O + L-Methionine + Oxidized thioredoxin in the cytosol. L-methionine-S-oxide reductase (EC 1.8.4.14), encoded by WP_085080608.1.
- Hydrogen peroxide + L-Methionine => H2O + L-methionine-R-sulfoxide in the cytosol. Methionine oxidation 2 (spontaneous), spontaneous (no gene).
- L-methionine-R-sulfoxide + Reduced thioredoxin => H2O + L-Methionine + Oxidized thioredoxin in the cytosol. L-methionine-R-sulfoxide reductase (EC 1.8.4.14), encoded by WP_085080969.1.
- 5-Methyltetrahydrofolate + L-Homocysteine => H+ + L-Methionine + 5,6,7,8-Tetrahydrofolate in the cytosol. Methionine synthase (EC 2.1.1.13), encoded by WP_085081199.1.
- 5-Methyltetrahydrofolate + L-Homocysteine => L-Methionine + 5,6,7,8-Tetrahydrofolate in the cytosol. METS (EC 2.1.1.13), encoded by WP_085081199.1.
- L-Homoserine + Succinyl-CoA => CoA + O-Succinyl-L-homoserine in the cytosol. Homoserine O-succinyltransferase (EC 2.3.1.46), no gene assigned.
- L-Cysteine + O-Succinyl-L-homoserine => L-Cystathionine + H+ + Succinate in the cytosol. O-succinylhomoserine lyase (L-cysteine) (EC 2.5.1.48), encoded by WP_085076639.1 and WP_085078814.1.
- H2O + O-Succinyl-L-homoserine => 2-Oxobutanoate + H+ + Ammonium + Succinate in the cytosol. O succinylhomoserine lyase  elimination   reversible (EC 4.2.99.9), encoded by WP_085076639.1 and WP_085078814.1.

Genes: WP_085080174.1, WP_085076947.1, WP_085080289.1, WP_085076606.1, WP_085077580.1, WP_085081019.1, WP_085080290.1, WP_085077858.1, WP_085081199.1, WP_085080608.1, WP_085080969.1, WP_085076639.1, WP_085078814.1